# AA8G00011 targets

Organism: Aethionema arabicum
Source: PlantRegMap
Method: promoter motif matches that lie in conserved elements or pass the FunTFBS conservation filter

Targets with a functional binding site (FunTFBS) (218):
AA102G00138, AA102G00139, AA102G00257, AA105G00039, AA10G00016, AA10G00047, AA10G00406, AA10G00440, AA10G00473, AA111G00006, AA118G00054, AA120G00013, AA123G00066, AA12G00128, AA13G00019, AA14G00037, AA15G00069, AA15G00290, AA168G00019, AA16G00021, AA16G00085, AA17G00004, AA181G00001, AA184G00004, AA18G00051,
AA18G00214, AA198G00018, AA198G00024, AA19G00068, AA19G00116, AA19G00216, AA19G00324, AA19G00489, AA1G00061, AA1G00124, AA1G00148, AA20G00044, AA21G00032, AA21G00225, AA21G00284, AA222G00002, AA22G00076, AA252G00004, AA25G00146, AA25G00147, AA26G00080, AA26G00139, AA26G00584, AA26G00604, AA26G00769,
AA26G00820, AA273G00001, AA27G00015, AA29G00164, AA29G00165, AA29G00204, AA2G00219, AA30G00004, AA30G00020, AA30G00033, AA30G00096, AA30G00146, AA30G00192, AA312G00001, AA31G00165, AA31G00231, AA31G00282, AA31G00352, AA31G00581, AA31G00603, AA31G00608, AA31G00792, AA31G00796, AA32G00076, AA32G00100,
AA32G00187, AA32G00217, AA32G00218, AA32G00236, AA32G00279, AA32G00284, AA32G00357, AA32G00376, AA32G00485, AA32G00526, AA32G00760, AA32G00761, AA32G00762, AA32G00763, AA32G00785, AA32G00916, AA32G01015, AA32G01017, AA32G01181, AA32G01182, AA33G00053, AA33G00131, AA33G00226, AA33G00243, AA38G00039,
AA38G00048, AA38G00075, AA398G00001, AA39G00159, AA39G00326, AA39G00347, AA39G00379, AA39G00588, AA39G00633, AA39G00634, AA39G00657, AA39G00714, AA3G00085, AA3G00229, AA40G00251, AA40G00262, AA40G00400, AA40G00451, AA40G00494, AA40G00544, AA40G00647, AA40G00652, AA43G00014, AA44G00162, AA44G00200,
AA44G00201, AA44G00274, AA44G00295, AA44G00337, AA44G00388, AA44G00389, AA44G00411, AA44G00428, AA44G00578, AA44G00628, AA44G00683, AA46G00122, AA46G00134, AA46G00181, AA47G00031, AA49G00048, AA4G00077, AA4G00078, AA4G00169, AA53G00347, AA53G00363, AA53G00622, AA53G00630, AA53G00728, AA53G00729,
AA53G00871, AA53G00881, AA53G00900, AA54G00140, AA54G00141, AA54G00195, AA54G00342, AA54G00355, AA54G00419, AA55G00006, AA57G00111, AA57G00243, AA57G00244, AA5G00143, AA5G00155, AA5G00192, AA5G00197, AA60G00248, AA61G00263, AA61G00374, AA61G00387, AA61G00498, AA61G00609, AA61G00610, AA61G00689,
AA65G00142, AA65G00191, AA67G00035, AA69G00027, AA6G00030, AA6G00060, AA6G00165, AA72G00003, AA73G00017, AA79G00025, AA79G00026, AA79G00028, AA7G00144, AA7G00150, AA81G00031, AA81G00044, AA81G00056, AA81G00060, AA85G00012, AA87G00124, AA87G00229, AA87G00258, AA87G00312, AA87G00392, AA89G00005,
AA8G00011, AA8G00093, AA8G00121, AA8G00192, AA8G00208, AA8G00266, AA92G00007, AA93G00027, AA93G00028, AA93G00072, AA93G00096, AA93G00114, AA93G00199, AA96G00010, AA96G00032, AA99G00009, AA9G00010, AA9G00115

Targets with a motif in a conserved element (967):
AA21G00280 AA32G00834 AA123G00061 AA9G00106 AA40G00597 AA37G00059 AA1G00114 AA52G00028 AA139G00016 AA83G00008 AA19G00079 AA21G00475 AA30G00016 AA44G00137 AA26G00788 AA26G00814 AA61G00155 AA15G00309 AA25G00138 AA53G00821 AA24G00028 AA44G00182 AA10G00099 AA54G00417 AA27G00011
AA53G00560 AA30G00319 AA56G00066 AA21G00454 AA3G00285 AA32G00836 AA5G00124 AA12G00001 AA20G00122 AA21G00042 AA31G00756 AA44G00382 AA44G00381 AA32G00305 AA60G00202 AA321G00003 AA8G00315 AA21G00290 AA4G00136 AA40G00438 AA198G00003 AA32G00587 AA124G00013 AA21G00100 AA39G00162
AA44G00025 AA19G00033 AA18G00229 AA33G00311 AA21G00163 AA89G00059 AA17G00045 AA11G00031 AA3G00232 AA69G00018 AA11G00051 AA29G00106 AA27G00005 AA18G00050 AA32G00907 AA57G00195 AA7G00089 AA54G00204 AA34G00038 AA44G00473 AA111G00002 AA13G00060 AA39G00795 AA31G00421 AA77G00034
AA65G00292 AA20G00081 AA1G00111 AA96G00021 AA30G00293 AA814G00001 AA32G00801 AA46G00130 AA26G00125 AA37G00058 AA21G00146 AA4G00269 AA31G00097 AA44G00589 AA61G00456 AA12G00162 AA26G00725 AA26G00166 AA79G00043 AA32G01128 AA65G00028 AA19G00328 AA3G00060 AA60G00050 AA81G00016
AA75G00048 AA57G00499 AA4G00245 AA53G00418 AA39G00658 AA19G00213 AA87G00091 AA13G00006 AA13G00045 AA44G00701 AA8G00052 AA9G00110 AA39G00435 AA32G00530 AA60G00148 AA46G00117 AA4G00038 AA8G00088 AA40G00126 AA53G00218 AA20G00123 AA67G00007 AA2G00187 AA29G00108 AA60G00177
AA7G00124 AA53G00059 AA53G00657 AA33G00142 AA40G00432 AA31G00351 AA102G00071 AA33G00259 AA26G00535 AA31G00816 AA109G00007 AA34G00044 AA31G00506 AA60G00051 AA4G00263 AA123G00055 AA39G00816 AA93G00168 AA57G00248 AA39G00603 AA32G00401 AA46G00157 AA31G00755 AA2G00215 AA61G00067
AA31G00456 AA21G00562 AA36G00039 AA14G00012 AA39G00235 AA21G00478 AA60G00060 AA8G00090 AA57G00284 AA31G00032 AA40G00486 AA54G00256 AA11G00021 AA32G00288 AA53G01304 AA29G00281 AA53G00065 AA26G00789 AA10G00232 AA25G00043 AA21G00464 AA40G00475 AA53G01280 AA23G00034 AA22G00052
AA18G00195 AA29G00006 AA27G00198 AA25G00086 AA53G00876 AA468G00004 AA61G00171 AA3G00118 AA6G00247 AA6G00004 AA57G00351 AA93G00057 AA53G00235 AA53G01299 AA39G00098 AA10G00380 AA255G00002 AA32G00316 AA60G00287 AA65G00152 AA61G00668 AA8G00026 AA14G00027 AA29G00039 AA8G00365
AA57G00101 AA65G00338 AA53G00066 AA7G00079 AA65G00325 AA40G00476 AA40G00190 AA4G00322 AA31G00407 AA23G00103 AA170G00002 AA31G00379 AA1G00039 AA10G00231 AA8G00289 AA57G00065 AA30G00179 AA61G00660 AA214G00009 AA17G00062 AA33G00058 AA18G00010 AA60G00175 AA98G00014 AA37G00057
AA78G00037 AA53G00624 AA61G00066 AA8G00163 AA11G00050 AA40G00513 AA33G00038 AA36G00063 AA96G00059 AA31G00429 AA53G00873 AA40G00029 AA20G00134 AA195G00004 AA53G01403 AA53G00061 AA105G00038 AA39G00549 AA14G00077 AA30G00278 AA40G00289 AA32G00239 AA40G00583 AA5G00093 AA31G00308
AA26G00716 AA385G00002 AA32G00215 AA19G00274 AA26G00517 AA29G00086 AA53G01406 AA8G00177 AA29G00076 AA79G00044 AA641G00001 AA61G00403 AA21G00471 AA39G00147 AA37G00056 AA32G00991 AA31G00094 AA41G00005 AA53G00811 AA16G00084 AA216G00006 AA39G00454 AA31G00048 AA53G00801 AA26G00122
AA102G00004 AA61G00154 AA8G00257 AA74G00007 AA25G00119 AA31G00463 AA57G00130 AA10G00462 AA314G00003 AA44G00451 AA96G00090 AA40G00197 AA87G00393 AA101G00010 AA13G00039 AA19G00293 AA21G00098 AA40G00193 AA32G01168 AA35G00049 AA43G00123 AA61G00429 AA4G00163 AA53G00204 AA29G00245
AA33G00267 AA30G00291 AA40G00482 AA46G00047 AA65G00282 AA155G00005 AA9G00064 AA32G00129 AA19G00272 AA26G00675 AA39G00420 AA3G00027 AA35G00063 AA26G00633 AA13G00124 AA15G00135 AA19G00085 AA31G00020 AA31G00740 AA44G00415 AA32G00508 AA19G00275 AA4G00291 AA29G00042 AA31G00436
AA33G00136 AA87G00187 AA283G00004 AA30G00269 AA65G00296 AA93G00097 AA115G00007 AA3G00107 AA31G00801 AA35G00076 AA53G00625 AA26G00634 AA54G00182 AA44G00435 AA123G00016 AA20G00121 AA57G00405 AA102G00028 AA46G00215 AA39G00441 AA31G00392 AA70G00030 AA26G00128 AA105G00023 AA30G00285
AA53G01029 AA53G00068 AA29G00258 AA13G00038 AA38G00096 AA56G00034 AA19G00273 AA60G00208 AA53G01038 AA529G00004 AA20G00124 AA5G00243 AA32G00605 AA31G00166 AA139G00015 AA31G00142 AA31G00862 AA26G00566 AA136G00010 AA176G00005 AA77G00037 AA14G00007 AA12G00173 AA49G00010 AA87G00006
AA32G01185 AA60G00082 AA52G00007 AA31G00368 AA31G00627 AA23G00066 AA10G00470 AA35G00005 AA53G00064 AA20G00105 AA4G00196 AA5G00168 AA61G00365 AA10G00464 AA31G00510 AA8G00196 AA123G00053 AA31G00781 AA32G00965 AA26G00666 AA31G00072 AA4G00143 AA96G00065 AA32G00341 AA4G00271
AA26G00593 AA296G00005 AA751G00002 AA32G00373 AA29G00195 AA39G00300 AA90G00033 AA55G00035 AA19G00004 AA57G00102 AA53G00463 AA32G00214 AA43G00001 AA89G00037 AA26G00615 AA172G00004 AA65G00242 AA57G00286 AA89G00032 AA9G00195 AA693G00002 AA61G00283 AA65G00295 AA102G00223 AA44G00418
AA14G00068 AA26G00229 AA123G00100 AA44G00647 AA31G00353 AA5G00078 AA9G00129 AA31G00473 AA32G00428 AA39G00681 AA26G00213 AA53G00433 AA20G00072 AA131G00012 AA534G00001 AA53G01423 AA94G00008 AA44G00704 AA61G00490 AA31G00233 AA6G00172 AA9G00166 AA123G00026 AA19G00438 AA31G00341
AA8G00317 AA40G00668 AA8G00067 AA124G00005 AA31G00358 AA39G00416 AA37G00105 AA3G00258 AA31G00615 AA46G00016 AA40G00366 AA19G00313 AA44G00267 AA40G00434 AA54G00406 AA33G00285 AA4G00316 AA57G00131 AA31G00730 AA30G00142 AA32G00257 AA15G00279 AA44G00444 AA26G00744 AA44G00021
AA61G00248 AA23G00082 AA15G00022 AA87G00374 AA6G00308 AA288G00002 AA118G00055 AA2G00150 AA26G00771 AA10G00297 AA196G00001 AA123G00173 AA38G00059 AA54G00106 AA40G00044 AA946G00002 AA44G00477 AA53G00406 AA1G00110 AA32G00444 AA33G00345 AA31G00511 AA18G00064 AA53G00877 AA32G00545
AA53G00922 AA25G00045 AA20G00106 AA87G00098 AA39G00695 AA30G00309 AA26G00227 AA15G00092 AA62G00015 AA29G00336 AA10G00098 AA53G01261 AA61G00164 AA10G00337 AA53G00417 AA11G00098 AA53G00819 AA13G00014 AA53G00879 AA57G00129 AA31G00398 AA53G01108 AA22G00112 AA81G00051 AA25G00162
AA46G00166 AA5G00239 AA32G01003 AA33G00034 AA53G01335 AA3G00312 AA30G00128 AA53G00006 AA13G00091 AA57G00396 AA31G00437 AA31G00860 AA60G00174 AA40G00579 AA57G00067 AA10G00328 AA31G00846 AA26G00065 AA39G00701 AA31G00090 AA5G00328 AA33G00224 AA26G00159 AA53G00348 AA46G00207
AA21G00295 AA31G00095 AA19G00121 AA63G00029 AA12G00159 AA10G00339 AA61G00227 AA55G00047 AA54G00422 AA65G00183 AA586G00002 AA93G00174 AA7G00102 AA26G00449 AA89G00004 AA10G00167 AA18G00122 AA61G00089 AA39G00574 AA19G00371 AA5G00183 AA19G00483 AA21G00239 AA9G00162 AA63G00049
AA46G00107 AA25G00089 AA61G00118 AA64G00020 AA19G00212 AA78G00026 AA150G00002 AA31G00551 AA255G00007 AA26G00059 AA5G00052 AA29G00170 AA369G00004 AA53G00608 AA39G00713 AA3G00039 AA32G00594 AA26G00576 AA87G00099 AA12G00075 AA10G00483 AA198G00033 AA3G00259 AA2G00188 AA18G00199
AA30G00072 AA53G01336 AA38G00054 AA53G00775 AA50G00061 AA93G00075 AA15G00182 AA32G00451 AA4G00093 AA26G00664 AA40G00101 AA10G00119 AA102G00046 AA32G00975 AA41G00003 AA60G00291 AA29G00313 AA65G00025 AA54G00224 AA31G00106 AA102G00003 AA53G00060 AA3G00284 AA40G00414 AA25G00025
AA57G00432 AA7G00122 AA96G00068 AA21G00483 AA5G00327 AA32G00611 AA39G00283 AA30G00330 AA53G00930 AA40G00292 AA16G00068 AA8G00008 AA31G00101 AA30G00224 AA57G00452 AA26G00656 AA53G00063 AA53G00208 AA29G00319 AA25G00143 AA35G00060 AA30G00065 AA32G00345 AA65G00146 AA26G00001
AA61G00599 AA32G00101 AA44G00188 AA93G00175 AA19G00367 AA70G00004 AA65G00216 AA91G00011 AA19G00077 AA21G00450 AA54G00051 AA8G00115 AA35G00057 AA61G00153 AA53G01361 AA70G00027 AA21G00461 AA53G00203 AA121G00007 AA57G00048 AA39G00174 AA123G00083 AA19G00422 AA8G00335 AA61G00086
AA44G00223 AA39G00330 AA15G00268 AA44G00143 AA26G00150 AA29G00264 AA30G00310 AA53G00067 AA10G00290 AA57G00047 AA31G00309 AA4G00338 AA46G00189 AA312G00002 AA2G00073 AA7G00039 AA29G00216 AA39G00787 AA26G00233 AA182G00001 AA27G00064 AA65G00006 AA53G01379 AA2G00218 AA31G00354
AA20G00127 AA87G00300 AA29G00210 AA39G00573 AA53G00686 AA131G00008 AA39G00325 AA55G00009 AA53G01065 AA19G00165 AA31G00287 AA380G00001 AA44G00203 AA1036G00004 AA57G00250 AA62G00018 AA44G00646 AA56G00050 AA53G01327 AA4G00309 AA123G00158 AA190G00008 AA48G00019 AA53G00349 AA38G00095
AA102G00023 AA19G00164 AA32G01039 AA53G01378 AA53G00434 AA31G00302 AA64G00019 AA8G00352 AA5G00039 AA79G00049 AA61G00001 AA156G00001 AA18G00162 AA32G00553 AA32G00936 AA52G00057 AA32G00942 AA32G00929 AA10G00372 AA43G00003 AA39G00596 AA53G01381 AA31G00389 AA8G00054 AA26G00560
AA40G00517 AA12G00058 AA154G00012 AA65G00100 AA33G00128 AA9G00063 AA53G01173 AA40G00568 AA53G01412 AA50G00024 AA54G00045 AA3G00310 AA30G00129 AA11G00077 AA20G00092 AA31G00098 AA21G00482 AA33G00244 AA44G00307 AA198G00004 AA19G00236 AA53G00407 AA53G00449 AA16G00024 AA32G00078
AA318G00007 AA53G01397 AA57G00434 AA3G00234 AA61G00352 AA102G00228 AA13G00055 AA1G00158 AA1G00112 AA31G00298 AA31G00041 AA2G00087 AA32G00256 AA44G00390 AA32G00022 AA68G00048 AA54G00303 AA53G00855 AA123G00077 AA65G00095 AA53G00695 AA39G00481 AA4G00290 AA74G00002 AA21G00249
AA30G00123 AA27G00013 AA87G00299 AA101G00004 AA40G00495 AA60G00193 AA4G00156 AA18G00196 AA326G00006 AA3G00037 AA19G00346 AA20G00103 AA87G00226 AA9G00128 AA118G00074 AA135G00012 AA61G00560 AA39G00221 AA56G00038 AA97G00025 AA10G00253 AA15G00173 AA53G01323 AA57G00029 AA39G00264
AA26G00318 AA53G00442 AA18G00069 AA26G00258 AA54G00194 AA45G00033 AA57G00251 AA31G00346 AA31G00371 AA102G00170 AA46G00061 AA61G00085 AA3G00184 AA380G00002 AA26G00426 AA21G00465 AA31G00645 AA74G00006 AA39G00295 AA32G01004 AA124G00017 AA26G00007 AA96G00120 AA679G00001 AA65G00093
AA25G00108 AA27G00012 AA6G00255 AA31G00183 AA21G00243 AA25G00040 AA40G00139 AA52G00029 AA12G00011 AA40G00036 AA32G00730 AA53G00005 AA4G00172 AA33G00081 AA5G00051 AA53G00671 AA10G00289 AA33G00115 AA10G00465 AA31G00794 AA8G00241 AA21G00560 AA110G00014 AA26G00400 AA3G00311
AA53G00069 AA35G00048 AA44G00263 AA93G00235 AA102G00251 AA53G00405 AA87G00294 AA5G00058 AA32G00262 AA61G00286 AA53G01373 AA60G00196 AA62G00022 AA32G01123 AA31G00403 AA123G00049 AA40G00624 AA32G00723 AA57G00219 AA89G00007 AA4G00129 AA39G00382 AA32G00358 AA14G00073 AA29G00220
AA33G00137 AA20G00125 AA87G00150 AA109G00019 AA20G00093 AA65G00371 AA53G01279 AA26G00394 AA26G00805 AA19G00235 AA5G00238 AA10G00353 AA31G00462 AA31G00431 AA11G00091 AA46G00145 AA40G00659 AA93G00122 AA5G00092 AA44G00427 AA1G00142 AA39G00184 AA44G00275 AA74G00031 AA31G00179
AA183G00005 AA53G01209 AA7G00090 AA61G00351 AA53G00062 AA10G00118 AA15G00023 AA39G00350 AA40G00477 AA3G00076 AA32G00537 AA96G00130 AA26G00571 AA6G00050 AA40G00433 AA3G00313 AA13G00073 AA102G00062 AA4G00158 AA1G00048 AA32G00405 AA131G00050 AA53G00874 AA32G00248 AA57G00193
AA32G01077 AA65G00253 AA21G00246 AA26G00605 AA53G00739 AA39G00329 AA29G00236 AA3G00317 AA53G00605 AA428G00003 AA29G00139 AA14G00010 AA8G00038 AA53G00915 AA100G00006 AA3G00017 AA5G00156
